Clusters of the STRING functional association network
Organism: Theileria orientalis strain Shintoku

Riboflavin metabolism, and NOSIP mediated eNOS trafficking: TOT_010000448, TOT_030000308, TOT_010001362, TOT_020000398, TOT_030000772, TOT_040000630, TOT_030000776, TOT_040000338
Phosphatase complex, and Serine/Threonine protein phosphatase PP2A-like: TOT_020000582, TOT_020000028, TOT_030000253, TOT_010001283, TOT_010000108
Mixed, incl. Rescue of stalled ribosome, and Signaling receptor activity: TOT_010000951, TOT_010000958, TOT_010000554, TOT_010000495, TOT_030000383, TOT_010000787, TOT_020000943, TOT_040000701, TOT_040000697, TOT_010000133, TOT_040000699
Rescue of stalled ribosome, and RQC complex: TOT_010000951, TOT_010000958, TOT_030000383, TOT_010000787, TOT_020000943
Mixed, incl. Protein-macromolecule adaptor activity, and Vesicle tethering complex: TOT_010000568, TOT_010000794, TOT_010001065, TOT_020000158, TOT_020000861, TOT_030000905, TOT_030000921, TOT_040000291, TOT_040000350, TOT_010000483, TOT_020000305, TOT_020001058, TOT_020001088, TOT_030000204, TOT_010000942, TOT_020000269, TOT_020001083, TOT_010000586, TOT_010001044, TOT_020000457, TOT_020000949, TOT_030000156, TOT_040000649, TOT_010001264, TOT_010000674, TOT_010000954, TOT_020000055, TOT_020000715, TOT_030000260, TOT_030000705, TOT_040000234, TOT_040000574, TOT_010000227, TOT_010000201, TOT_010000267, TOT_010000079, TOT_040000783
SNAP receptor activity, and Intra-Golgi traffic: TOT_010000568, TOT_010000794, TOT_020000158, TOT_020000861, TOT_030000905, TOT_030000921, TOT_010000483, TOT_020000305, TOT_020001088, TOT_010000942, TOT_020000269, TOT_020000457, TOT_020000949, TOT_040000649, TOT_010000674, TOT_010000954, TOT_030000260, TOT_030000705, TOT_040000574, TOT_010000267, TOT_010000079
SNAP receptor activity, and SNARE complex disassembly: TOT_010000794, TOT_020000158, TOT_020000861, TOT_030000921, TOT_010000483, TOT_020000305, TOT_010000942, TOT_020000269, TOT_020000457, TOT_020000949, TOT_040000649, TOT_010000674, TOT_030000260, TOT_030000705, TOT_040000574, TOT_010000079
SNARE interactions in vesicular transport, and SNARE complex disassembly: TOT_020000158, TOT_020000861, TOT_030000921, TOT_010000483, TOT_020000305, TOT_010000942, TOT_020000269, TOT_020000457, TOT_020000949, TOT_040000649, TOT_010000079
SNARE complex disassembly, and SNARE: TOT_020000158, TOT_020000861, TOT_030000921, TOT_020000305, TOT_020000269, TOT_040000649
SNARE interactions in vesicular transport: TOT_010000483, TOT_010000942, TOT_020000457, TOT_020000949, TOT_010000079
Retrograde transport at the Trans-Golgi-Network: TOT_010000568, TOT_030000905, TOT_020001088, TOT_010000954, TOT_010000267
HOPS complex, and RAB GEFs exchange GTP for GDP on RABs: TOT_010001065, TOT_040000291, TOT_040000350, TOT_020001058, TOT_030000204, TOT_020001083, TOT_010000586, TOT_030000156, TOT_010001264, TOT_020000055, TOT_020000715, TOT_040000234, TOT_010000227, TOT_010000201, TOT_040000783
HOPS complex, and RAB GEFs exchange GTP for GDP on RABs: TOT_010001065, TOT_040000291, TOT_020001058, TOT_030000204, TOT_020001083, TOT_030000156, TOT_020000055, TOT_040000234, TOT_010000227, TOT_010000201
HOPS complex: TOT_010001065, TOT_040000291, TOT_020001083, TOT_020000055, TOT_010000227
Ras family, and Microbody: TOT_040000350, TOT_010000586, TOT_010001264, TOT_020000715, TOT_040000783
Golgi vesicle transport, and ArfGAP domain superfamily: TOT_010000299, TOT_010000304, TOT_010000353, TOT_010000451, TOT_010000651, TOT_010001100, TOT_010001135, TOT_020000148, TOT_020000293, TOT_020000313, TOT_040000963, TOT_010000335, TOT_010000864, TOT_010001315, TOT_020000602, TOT_020000684, TOT_030000826, TOT_040000603, TOT_010000682, TOT_010000766, TOT_020000852, TOT_030000114, TOT_030000510, TOT_030000595, TOT_040000063, TOT_040000287, TOT_030000891, TOT_040000106, TOT_040000550, TOT_010001043, TOT_020000296, TOT_030000205, TOT_040000951, TOT_010000123, TOT_010000091, TOT_010000102, TOT_040000977
Coated vesicle, and ArfGAP domain superfamily: TOT_010000299, TOT_010000353, TOT_010000451, TOT_010000651, TOT_010001100, TOT_010001135, TOT_020000148, TOT_020000313, TOT_040000963, TOT_010000335, TOT_010000864, TOT_020000684, TOT_030000826, TOT_040000603, TOT_010000766, TOT_020000852, TOT_030000114, TOT_030000510, TOT_030000595, TOT_040000063, TOT_030000891, TOT_040000106, TOT_010001043, TOT_030000205, TOT_040000951, TOT_010000123, TOT_010000091
Coated vesicle, and ER retention sequence binding: TOT_010000299, TOT_010000353, TOT_010000451, TOT_010000651, TOT_010001100, TOT_010001135, TOT_020000148, TOT_020000313, TOT_040000963, TOT_010000335, TOT_010000864, TOT_020000684, TOT_030000826, TOT_040000603, TOT_030000114, TOT_030000510, TOT_040000063, TOT_040000106, TOT_040000951, TOT_010000091
COPI vesicle coat, and GOLD domain: TOT_010000299, TOT_010000353, TOT_010000451, TOT_010000651, TOT_020000148, TOT_020000313, TOT_040000963, TOT_040000603, TOT_030000114, TOT_030000510, TOT_040000063
COPI vesicle coat: TOT_010000353, TOT_010000651, TOT_020000148, TOT_040000963, TOT_040000603, TOT_030000114
COPII vesicle coat: TOT_010000335, TOT_010000864, TOT_020000684, TOT_030000826, TOT_010000091
Translation initiation factor activity: TOT_020001043, TOT_030000152, TOT_040000511, TOT_010000801, TOT_010000894, TOT_020000371, TOT_020000548, TOT_020000798, TOT_030000571, TOT_040000632, TOT_010001031, TOT_020000284, TOT_040000188, TOT_010001239, TOT_020000111, TOT_020000227, TOT_020000706, TOT_020001084, TOT_030000373, TOT_010000307, TOT_010001275, TOT_010000576, TOT_020000045, TOT_020000125, TOT_020000276, TOT_030000086, TOT_040000470, TOT_040000762, TOT_010000153, TOT_010000218
TRAPP complex: TOT_010000304, TOT_020000293, TOT_020000602, TOT_010000682, TOT_020000296, TOT_040000977
Cytoplasmic translational initiation, and Recycling of eIF2:GDP: TOT_020001043, TOT_030000152, TOT_040000511, TOT_010000801, TOT_020000371, TOT_020000798, TOT_040000632, TOT_010001031, TOT_020000284, TOT_040000188, TOT_010001239, TOT_020000227, TOT_020000706, TOT_010000307, TOT_010001275, TOT_020000045, TOT_020000125, TOT_020000276, TOT_030000086, TOT_040000470, TOT_040000762, TOT_010000153, TOT_010000218
Rab-protein geranylgeranyltransferase complex, and Secretory vesicle: TOT_020000531, TOT_040000064, TOT_030000296, TOT_010000826, TOT_040000816
MHC class II antigen presentation, and Clathrin binding: TOT_010000784, TOT_020000082, TOT_020000127, TOT_020000408, TOT_030000564, TOT_030000809, TOT_040000392, TOT_010000345, TOT_010000609, TOT_010000717, TOT_020000084, TOT_020000285, TOT_030000371, TOT_030000561, TOT_030000943, TOT_030000872, TOT_020000083, TOT_020000625, TOT_030000923, TOT_030000565, TOT_010000631, TOT_010000759, TOT_020000132, TOT_020000865, TOT_030000196, TOT_030000488, TOT_030000563, TOT_040000605, TOT_010000517, TOT_010000615, TOT_010000649, TOT_010000708, TOT_010000797, TOT_010001088, TOT_020000060, TOT_020000085, TOT_020000963, TOT_030000542, TOT_030000562, TOT_030000567, TOT_040000333, TOT_010000014, TOT_040000688, TOT_040000792, TOT_040000993, TOT_010000045
AP-type membrane coat adaptor complex, and trans-Golgi Network Vesicle Budding: TOT_010000784, TOT_020000408, TOT_010000345, TOT_010000609, TOT_010000717, TOT_020000285, TOT_030000371, TOT_030000943, TOT_030000872, TOT_020000625, TOT_010000631, TOT_020000132, TOT_040000605, TOT_010000517, TOT_010000615, TOT_010000708, TOT_010000797, TOT_010001088, TOT_020000963, TOT_010000014, TOT_040000688, TOT_040000792, TOT_040000993
Formation of cytoplasmic translation initiation complex: TOT_020001043, TOT_030000152, TOT_040000511, TOT_020000371, TOT_040000632, TOT_010001031, TOT_020000284, TOT_040000188, TOT_010001239, TOT_020000227, TOT_030000086, TOT_040000470, TOT_040000762, TOT_010000218
AP-type membrane coat adaptor complex, and trans-Golgi Network Vesicle Budding: TOT_010000784, TOT_020000408, TOT_010000345, TOT_010000609, TOT_010000717, TOT_020000285, TOT_030000371, TOT_030000943, TOT_020000625, TOT_010000631, TOT_020000132, TOT_010000517, TOT_010000615, TOT_010000708, TOT_020000963, TOT_010000014, TOT_040000688, TOT_040000792
Clathrin coat, and Lysosome Vesicle Biogenesis: TOT_010000784, TOT_020000408, TOT_020000285, TOT_030000371, TOT_030000943, TOT_020000625, TOT_010000517, TOT_010000615, TOT_010000708, TOT_020000963, TOT_010000014, TOT_040000688
Clathrin coat: TOT_020000408, TOT_020000285, TOT_030000943, TOT_010000517, TOT_010000615, TOT_020000963
Eukaryotic 43S preinitiation complex: TOT_020001043, TOT_040000511, TOT_020000371, TOT_010001031, TOT_020000284, TOT_020000227, TOT_030000086, TOT_040000470
MHC class II antigen presentation: TOT_020000082, TOT_020000127, TOT_030000564, TOT_030000809, TOT_040000392, TOT_020000084, TOT_020000083, TOT_030000923, TOT_030000565, TOT_010000759, TOT_020000865, TOT_030000196, TOT_030000488, TOT_030000563, TOT_010000649, TOT_020000085, TOT_030000542, TOT_030000562, TOT_030000567, TOT_040000333
MHC class II antigen presentation: TOT_020000082, TOT_030000809, TOT_020000084, TOT_030000923, TOT_030000565, TOT_010000759, TOT_020000865, TOT_030000196, TOT_010000649, TOT_030000542, TOT_030000562, TOT_040000333
Pepsin-like domain, and Cathepsin C exclusion: TOT_020000084, TOT_030000923, TOT_030000565, TOT_010000759, TOT_010000649
ESCRT complex: TOT_010000693, TOT_010000910, TOT_030000082, TOT_040000878, TOT_040000761
Mixed, incl. Insertion of tail-anchored proteins into the endoplasmic reticulum membrane, and Ferlin family: TOT_030000439, TOT_010000702, TOT_030000351, TOT_020000254, TOT_030000942, TOT_030000708, TOT_040000227, TOT_020000511, TOT_030000727, TOT_020001018, TOT_020000210, TOT_010000062, TOT_040000689
Ferlin family, and Exocytosis: TOT_030000942, TOT_020000511, TOT_030000727, TOT_020000210, TOT_040000689
acyl-CoA binding, and Macromolecule depalmitoylation: TOT_010000702, TOT_020000254, TOT_040000227, TOT_020001018, TOT_010000062
Mixed, incl. Secondary active transmembrane transporter activity, and Ion transport by P-type ATPases: TOT_010000363, TOT_010001259, TOT_020000487, TOT_020000512, TOT_040000133, TOT_040000148, TOT_040000616, TOT_010000408, TOT_010000629, TOT_010001107, TOT_020000489, TOT_030000229, TOT_030000476, TOT_030000740, TOT_040000125, TOT_040000628, TOT_010000593, TOT_010001106, TOT_020000762, TOT_020001098, TOT_030000328, TOT_030000485, TOT_040000149, TOT_010000866, TOT_010001049, TOT_020000167, TOT_030000107, TOT_030000443, TOT_040000897, TOT_010001279, TOT_010000969, TOT_020000794, TOT_030000011, TOT_030000372, TOT_030000482, TOT_030000587, TOT_030000938, TOT_040000691
